# Amino acid metabolism > biosynthesis > shikimate family > tryptophan > indole-3-glycerol phosphate synthase

Organism: Galdieria sulphuraria
Source: MapMan bin assignment (Mercator4 X4, Ensembl Plants 39)

Genes assigned to this bin (2):
- Gasu_26000 (anthranilate synthase component II)
- Gasu_33750 (indole-3-glycerol phosphate synthase)

Identifier: 4.1.5.3.4
Parent bin: Amino acid metabolism > biosynthesis > shikimate family > tryptophan
